Organism: Leifsonia naganoensis. Proteins placed by automatic annotation (unreviewed entries).

Sub-pathway: UDP-N-acetyl-alpha-D-glucosamine from N-acetyl-alpha-D-glucosamine 1-phosphate
Step 1 of 1: UDP-N-acetylglucosamine diphosphorylase (EC 2.7.7.23); glucosamine-1-phosphate N-acetyltransferase (EC 2.3.1.157). Genes: glmU (HNR14_003050, A0A853DUJ4)
  N-acetyl-alpha-D-glucosamine 1-phosphate + UTP + H(+) = UDP-N-acetyl-alpha-D-glucosamine + diphosphate [RHEA:13509]
  alpha-D-glucosamine 1-phosphate + acetyl-CoA = N-acetyl-alpha-D-glucosamine 1-phosphate + CoA + H(+) [RHEA:13725]

Pathway: UDP-N-acetyl-alpha-D-glucosamine biosynthesis (nucleotide-sugar biosynthesis) in Leifsonia naganoensis.
